L-arginine degradation via ADI pathway in Streptomyces calidiresistens

Class: Amino-acid degradation. Proteins placed by automatic annotation (unreviewed entries).

Sub-pathway: carbamoyl phosphate from L-arginine
Step 1 of 2: arginine deiminase (EC 3.5.3.6). Genes: arcA (FOE67_17105, A0A7W3T582)
  L-arginine + H2O = L-citrulline + NH4(+) [RHEA:19597]
